Glycerophospholipid metabolism in Dysgonomonas macrotermitis DSM 27370
Subsystem of EMBL GEMs Dysgonomonas macrotermitis DSM 27370, a genome-scale metabolic model of Dysgonomonas macrotermitis DSM 27370. It holds 104 reactions and 10 genes.
The model file names no subsystems; reactions are grouped by the subsystem or pathway that their identifiers have in BiGG, VMH, KEGG or MetaCyc, so a group may be only a fragment of its pathway.

1. Diacylglycerol kinase (n-C16:0) (DAGK160), EC 2.7.1.107
   1,2-Diacyl-sn-glycerol (dihexadecanoyl, n-C16:0) + ATP → ADP + H+ + 1,2-dihexadecanoyl-sn-glycerol 3-phosphate  (cytosol)

2. CDP-diacylglycerol synthetase (n-C16:0) (DASYN160), EC 2.7.7.41
   CTP + H+ + 1,2-dihexadecanoyl-sn-glycerol 3-phosphate → CDP-1,2-dihexadecanoylglycerol + Diphosphate  (cytosol)
   Genes: WP_062175366.1

3. Phosphatidylglycerol synthase (n-C16:0) (PGSA160), EC 2.7.8.5
   CDP-1,2-dihexadecanoylglycerol + Glycerol 3-phosphate → CMP + H+ + Phosphatidylglycerophosphate (dihexadecanoyl, n-C16:0)  (cytosol)

4. Phosphatidylserine syntase (n-C16:0) (PSSA160), EC 2.7.8.8
   CDP-1,2-dihexadecanoylglycerol + L-Serine → CMP + H+ + Phosphatidylserine (dihexadecanoyl, n-C16:0)  (cytosol)
   Genes: WP_062178300.1

5. Phosphatidylserine decarboxylase (n-C16:0) (PSD160), EC 4.1.1.65
   H+ + Phosphatidylserine (dihexadecanoyl, n-C16:0) → CO2 + Phosphatidylethanolamine (dihexadecanoyl, n-C16:0)  (cytosol)
   Genes: WP_062178303.1

6. Diacylglycerol kinase (n-C16:1) (DAGK161)
   1,2-Diacyl-sn-glycerol (dihexadec-9-enoyl, n-C16:1) + ATP → ADP + H+ + 1,2-dihexadec-9-enoyl-sn-glycerol 3-phosphate  (cytosol)

7. CDP-diacylglycerol synthetase (n-C16:1) (DASYN161), EC 2.7.7.41
   CTP + H+ + 1,2-dihexadec-9-enoyl-sn-glycerol 3-phosphate → CDP-1,2-dihexadec-9-enoylglycerol + Diphosphate  (cytosol)
   Genes: WP_062175366.1

8. Phosphatidylglycerol synthase (n-C16:1) (PGSA161), EC 2.7.8.5
   CDP-1,2-dihexadec-9-enoylglycerol + Glycerol 3-phosphate → CMP + H+ + Phosphatidylglycerophosphate (dihexadec-9-enoyl, n-C16:1)  (cytosol)

9. Phosphatidylserine syntase (n-C16:1) (PSSA161), EC 2.7.8.8
   CDP-1,2-dihexadec-9-enoylglycerol + L-Serine → CMP + H+ + Phosphatidylserine (dihexadec-9-enoyl, n-C16:1)  (cytosol)
   Genes: WP_062178300.1

10. Phosphatidylserine decarboxylase (n-C16:1) (PSD161), EC 4.1.1.65
   H+ + Phosphatidylserine (dihexadec-9-enoyl, n-C16:1) → CO2 + Phosphatidylethanolamine (dihexadec-9enoyl, n-C16:1)  (cytosol)
   Genes: WP_062178303.1

11. Lysophospholipase L2 (2-acylglycerophosphotidate, n-C12:0) (LPLIPAL2A120), EC 3.1.1.5
   2-dodecanoyl-sn-glycerol 3-phosphate + H2O → Dodecanoate (n-C12:0) + Glycerol 3-phosphate + 2 H+  (cytosol)

12. 2-acyl-glycerophospho-ethanolamine acyltransferase (n-C12:0) (2AGPEAT120)
   2-Acyl-sn-glycero-3-phosphoethanolamine (n-C12:0) + ATP + Dodecanoate (n-C12:0) → AMP + Phosphatidylethanolamine (didodecanoyl, n-C12:0) + Diphosphate  (cytosol)
   Genes: WP_062178990.1

13. 2-acyl-glycerophospho-glycerol acyltransferase (n-C12:0) (2AGPGAT120)
   2-Acyl-sn-glycero-3-phosphoglycerol (n-C12:0) + ATP + Dodecanoate (n-C12:0) → AMP + Phosphatidylglycerol (didodecanoyl, n-C12:0) + Diphosphate  (cytosol)
   Genes: WP_062178990.1

14. Glycerol-3-phosphate acyltransferase (C12:0) (G3PAT120), EC 2.3.1.15
   Dodecanoyl-ACP (n-C12:0ACP) + Glycerol 3-phosphate → 1-dodecanoyl-sn-glycerol 3-phosphate + Acyl carrier protein  (cytosol)

15. 1-tetradecanoyl-sn-glycerol 3-phosphate O-acyltransferase (n-C12:0) (AGPAT120), EC 2.3.1.51
   1-dodecanoyl-sn-glycerol 3-phosphate + Dodecanoyl-ACP (n-C12:0ACP) → Acyl carrier protein + 1,2-didodecanoyl-sn-glycerol 3-phosphate  (cytosol)
   Genes: WP_062175472.1

16. CDP-diacylglycerol synthetase (n-C12:0) (DASYN120), EC 2.7.7.41
   CTP + H+ + 1,2-didodecanoyl-sn-glycerol 3-phosphate → CDP-1,2-didodecanoylglycerol + Diphosphate  (cytosol)
   Genes: WP_062175366.1

17. Phosphatidylglycerol synthase (n-C12:0) (PGSA120), EC 2.7.8.5
   CDP-1,2-didodecanoylglycerol + Glycerol 3-phosphate → CMP + H+ + Phosphatidylglycerophosphate (didodecanoyl, n-C12:0)  (cytosol)

18. Phosphatidylserine syntase (n-C12:0) (PSSA120), EC 2.7.8.8
   CDP-1,2-didodecanoylglycerol + L-Serine → CMP + H+ + Phosphatidylserine (didodecanoyl, n-C12:0)  (cytosol)
   Genes: WP_062178300.1

19. Phosphatidylserine decarboxylase (n-C12:0) (PSD120), EC 4.1.1.65
   H+ + Phosphatidylserine (didodecanoyl, n-C12:0) → CO2 + Phosphatidylethanolamine (didodecanoyl, n-C12:0)  (cytosol)
   Genes: WP_062178303.1

20. Glycerol-3-phosphate acyltransferase (C14:0) (G3PAT140), EC 2.3.1.15
   Glycerol 3-phosphate + Myristoyl-ACP (n-C14:0ACP) → 1-tetradecanoyl-sn-glycerol 3-phosphate + Acyl carrier protein  (cytosol)

21. 1-tetradecanoyl-sn-glycerol 3-phosphate O-acyltransferase (n-C14:0) (AGPAT140), EC 2.3.1.51
   1-tetradecanoyl-sn-glycerol 3-phosphate + Myristoyl-ACP (n-C14:0ACP) → Acyl carrier protein + 1,2-ditetradecanoyl-sn-glycerol 3-phosphate  (cytosol)
   Genes: WP_062175472.1

22. CDP-diacylglycerol synthetase (n-C14:0) (DASYN140), EC 2.7.7.41
   CTP + H+ + 1,2-ditetradecanoyl-sn-glycerol 3-phosphate → CDP-1,2-ditetradecanoylglycerol + Diphosphate  (cytosol)
   Genes: WP_062175366.1

23. Phosphatidylglycerol synthase (n-C14:0) (PGSA140)
   CDP-1,2-ditetradecanoylglycerol + Glycerol 3-phosphate → CMP + H+ + Phosphatidylglycerophosphate (ditetradecanoyl, n-C14:0)  (cytosol)

24. Phosphatidylserine syntase (n-C14:0) (PSSA140)
   CDP-1,2-ditetradecanoylglycerol + L-Serine → CMP + H+ + Phosphatidylserine (ditetradecanoyl, n-C14:0)  (cytosol)
   Genes: WP_062178300.1

25. Phosphatidylserine decarboxylase (n-C14:0) (PSD140)
   H+ + Phosphatidylserine (ditetradecanoyl, n-C14:0) → CO2 + Phosphatidylethanolamine (ditetradecanoyl, n-C14:0)  (cytosol)
   Genes: WP_062178303.1

26. Glycerol-3-phosphate acyltransferase (C14:1) (G3PAT141), EC 2.3.1.15
   Glycerol 3-phosphate + Cis-tetradec-7-enoyl-[acyl-carrier protein] (n-C14:1) → 1-tetradec-7-enoyl-sn-glycerol 3-phosphate + Acyl carrier protein  (cytosol)

27. 1-tetradec-7-enoyl-sn-glycerol 3-phosphate O-acyltransferase (n-C14:1) (AGPAT141), EC 2.3.1.51
   1-tetradec-7-enoyl-sn-glycerol 3-phosphate + Cis-tetradec-7-enoyl-[acyl-carrier protein] (n-C14:1) → Acyl carrier protein + 1,2-ditetradec-7-enoyl-sn-glycerol 3-phosphate  (cytosol)
   Genes: WP_062175472.1

28. Glycerol-3-phosphate acyltransferase (C16:0) (G3PAT160), EC 2.3.1.15
   Glycerol 3-phosphate + Palmitoyl-ACP (n-C16:0ACP) → 1-hexadecanoyl-sn-glycerol 3-phosphate + Acyl carrier protein  (cytosol)

29. 1-hexadecanoyl-sn-glycerol 3-phosphate O-acyltransferase (n-C16:0) (AGPAT160), EC 2.3.1.51
   1-hexadecanoyl-sn-glycerol 3-phosphate + Palmitoyl-ACP (n-C16:0ACP) → Acyl carrier protein + 1,2-dihexadecanoyl-sn-glycerol 3-phosphate  (cytosol)
   Genes: WP_062175472.1 or WP_062180468.1 or WP_062181883.1

30. Glycerol-3-phosphate acyltransferase (C16:1) (G3PAT161), EC 2.3.1.15
   Glycerol 3-phosphate + Cis-hexadec-9-enoyl-[acyl-carrier protein] (n-C16:1) → 1-hexadec-9-enoyl-sn-glycerol 3-phosphate + Acyl carrier protein  (cytosol)

31. 1-hexadec-7-enoyl-sn-glycerol 3-phosphate O-acyltransferase (n-C16:1) (AGPAT161), EC 2.3.1.51
   1-hexadec-9-enoyl-sn-glycerol 3-phosphate + Cis-hexadec-9-enoyl-[acyl-carrier protein] (n-C16:1) → Acyl carrier protein + 1,2-dihexadec-9-enoyl-sn-glycerol 3-phosphate  (cytosol)
   Genes: WP_062175472.1

32. Glycerol-3-phosphate acyltransferase (C18:0) (G3PAT180), EC 2.3.1.15
   Glycerol 3-phosphate + Octadecanoyl-ACP (n-C18:0ACP) → 1-octadecanoyl-sn-glycerol 3-phosphate + Acyl carrier protein  (cytosol)

33. 1-octadecanoyl-sn-glycerol 3-phosphate O-acyltransferase (n-C18:0) (AGPAT180), EC 2.3.1.51
   1-octadecanoyl-sn-glycerol 3-phosphate + Octadecanoyl-ACP (n-C18:0ACP) → Acyl carrier protein + 1,2-dioctadecanoyl-sn-glycerol 3-phosphate  (cytosol)
   Genes: WP_062175472.1

34. CDP-diacylglycerol synthetase (n-C18:0) (DASYN180), EC 2.7.7.41
   CTP + H+ + 1,2-dioctadecanoyl-sn-glycerol 3-phosphate → CDP-1,2-dioctadecanoylglycerol + Diphosphate  (cytosol)
   Genes: WP_062175366.1

35. Phosphatidylglycerol synthase (n-C18:0) (PGSA180), EC 2.7.8.5
   CDP-1,2-dioctadecanoylglycerol + Glycerol 3-phosphate → CMP + H+ + Phosphatidylglycerophosphate (dioctadecanoyl, n-C18:0)  (cytosol)

36. Phosphatidylserine syntase (n-C18:0) (PSSA180), EC 2.7.8.8
   CDP-1,2-dioctadecanoylglycerol + L-Serine → CMP + H+ + Phosphatidylserine (dioctadecanoyl, n-C18:0)  (cytosol)
   Genes: WP_062178300.1

37. Phosphatidylserine decarboxylase (n-C18:0) (PSD180), EC 4.1.1.65
   H+ + Phosphatidylserine (dioctadecanoyl, n-C18:0) → CO2 + Phosphatidylethanolamine (dioctadecanoyl, n-C18:0)  (cytosol)
   Genes: WP_062178303.1

38. Glycerol-3-phosphate acyltransferase (C18:1) (G3PAT181), EC 2.3.1.15
   Glycerol 3-phosphate + Cis-octadec-11-enoyl-[acyl-carrier protein] (n-C18:1) → 1-octadec-11-enoyl-sn-glycerol 3-phosphate + Acyl carrier protein  (cytosol)

39. 1-octadec-7-enoyl-sn-glycerol 3-phosphate O-acyltransferase (n-C18:1) (AGPAT181), EC 2.3.1.51
   1-octadec-11-enoyl-sn-glycerol 3-phosphate + Cis-octadec-11-enoyl-[acyl-carrier protein] (n-C18:1) → Acyl carrier protein + 1,2-dioctadec-11-enoyl-sn-glycerol 3-phosphate  (cytosol)
   Genes: WP_062175472.1

40. CDP-diacylglycerol synthetase (n-C18:1) (DASYN181), EC 2.7.7.41
   CTP + H+ + 1,2-dioctadec-11-enoyl-sn-glycerol 3-phosphate → CDP-1,2-dioctadec-11-enoylglycerol + Diphosphate  (cytosol)
   Genes: WP_062175366.1

41. Phosphatidylglycerol synthase (n-C18:1) (PGSA181), EC 2.7.8.5
   CDP-1,2-dioctadec-11-enoylglycerol + Glycerol 3-phosphate → CMP + H+ + Phosphatidylglycerophosphate (dioctadec-11-enoyl, n-C18:1)  (cytosol)

42. Phosphatidylserine syntase (n-C18:1) (PSSA181), EC 2.7.8.8
   CDP-1,2-dioctadec-11-enoylglycerol + L-Serine → CMP + H+ + Phosphatidylserine (dioctadec-11-enoyl, n-C18:1)  (cytosol)
   Genes: WP_062178300.1

43. Phosphatidylserine decarboxylase (n-C18:1) (PSD181), EC 4.1.1.65
   H+ + Phosphatidylserine (dioctadec-11-enoyl, n-C18:1) → CO2 + Phosphatidylethanolamine (dioctadec-11-enoyl, n-C18:1)  (cytosol)
   Genes: WP_062178303.1

44. Glycerol-3-phosphate dehydrogenase (NAD) (G3PD1), EC 1.1.1.94
   Glycerol 3-phosphate + NAD+ ⇌ Dihydroxyacetone phosphate + H+ + NADH  (cytosol)
   Genes: WP_062182845.1

45. Lysophospholipase L2 (2-acylglycerophosphotidate, n-C14:0) (LPLIPAL2A140), EC 3.1.1.5
   2-tetradecanoyl-sn-glycerol 3-phosphate + H2O → Glycerol 3-phosphate + 2 H+ + Tetradecanoate (n-C14:0)  (cytosol)

46. 2-acyl-glycerophospho-ethanolamine acyltransferase (n-C14:0) (2AGPEAT140)
   2-Acyl-sn-glycero-3-phosphoethanolamine (n-C14:0) + ATP + Tetradecanoate (n-C14:0) → AMP + Phosphatidylethanolamine (ditetradecanoyl, n-C14:0) + Diphosphate  (cytosol)
   Genes: WP_062178990.1

47. 2-acyl-glycerophospho-glycerol acyltransferase (n-C14:0) (2AGPGAT140)
   2-Acyl-sn-glycero-3-phosphoglycerol (n-C14:0) + ATP + Tetradecanoate (n-C14:0) → AMP + Phosphatidylglycerol (ditetradecanoyl, n-C14:0) + Diphosphate  (cytosol)
   Genes: WP_062178990.1

48. Lysophospholipase L2 (2-acylglycerophosphotidate, n-C14:1) (LPLIPAL2A141), EC 3.1.1.5
   2-tetradec-7-enoyl-sn-glycerol 3-phosphate + H2O → Glycerol 3-phosphate + 2 H+ + Tetradecenoate (n-C14:1)  (cytosol)

49. 2-acyl-glycerophospho-ethanolamine acyltransferase (n-C14:1) (2AGPEAT141)
   2-Acyl-sn-glycero-3-phosphoethanolamine (n-C14:1) + ATP + Tetradecenoate (n-C14:1) → AMP + Phosphatidylethanolamine (ditetradec-7-enoyl, n-C14:1) + Diphosphate  (cytosol)
   Genes: WP_062178990.1

50. 2-acyl-glycerophospho-glycerol acyltransferase (n-C14:1) (2AGPGAT141)
   2-Acyl-sn-glycero-3-phosphoglycerol (n-C14:1) + ATP + Tetradecenoate (n-C14:1) → AMP + Phosphatidylglycerol (ditetradec-7-enoyl, n-C14:1) + Diphosphate  (cytosol)
   Genes: WP_062178990.1

51. Lysophospholipase L2 (2-acylglycerophosphotidate, n-C18:1) (LPLIPAL2A181)
   2-octadec-11-enoyl-sn-glycerol 3-phosphate + H2O → Glycerol 3-phosphate + 2 H+ + Octadecenoate (n-C18:1)  (cytosol)

52. 2-acyl-glycerophospho-ethanolamine acyltransferase (n-C18:1) (2AGPEAT181)
   2-Acyl-sn-glycero-3-phosphoethanolamine (n-C18:1) + ATP + Octadecenoate (n-C18:1) → AMP + Phosphatidylethanolamine (dioctadec-11-enoyl, n-C18:1) + Diphosphate  (cytosol)
   Genes: WP_062178990.1

53. 2-acyl-glycerophospho-glycerol acyltransferase (n-C18:1) (2AGPGAT181)
   2-Acyl-sn-glycero-3-phosphoglycerol (n-C18:1) + ATP + Octadecenoate (n-C18:1) → AMP + Phosphatidylglycerol (dioctadec-11-enoyl, n-C18:1) + Diphosphate  (cytosol)
   Genes: WP_062178990.1

54. Lysophospholipase L2 (2-acylglycerophosphoethanolamine, n-C12:0) (LPLIPAL2E120)
   2-Acyl-sn-glycero-3-phosphoethanolamine (n-C12:0) + H2O → Dodecanoate (n-C12:0) + Sn-Glycero-3-phosphoethanolamine + H+  (cytosol)

55. Glycerophosphodiester phosphodiesterase (Glycerophosphoethanolamine) (GPDDA2), EC 3.1.4.46
   Sn-Glycero-3-phosphoethanolamine + H2O → Ethanolamine + Glycerol 3-phosphate + H+  (cytosol)
   Genes: WP_062175455.1

56. Lysophospholipase L2 (2-acylglycerophosphoethanolamine, n-C14:0) (LPLIPAL2E140)
   2-Acyl-sn-glycero-3-phosphoethanolamine (n-C14:0) + H2O → Sn-Glycero-3-phosphoethanolamine + H+ + Tetradecanoate (n-C14:0)  (cytosol)

57. Lysophospholipase L2 (2-acylglycerophosphoethanolamine, n-C16:0) (LPLIPAL2E160), EC 3.1.1.5
   2-Acyl-sn-glycero-3-phosphoethanolamine (n-C16:0) + H2O → Sn-Glycero-3-phosphoethanolamine + H+ + Hexadecanoate (n-C16:0)  (cytosol)

58. 2-acyl-glycerophospho-ethanolamine acyltransferase (n-C16:0) (2AGPEAT160), EC 2.3.1.40
   2-Acyl-sn-glycero-3-phosphoethanolamine (n-C16:0) + ATP + Hexadecanoate (n-C16:0) → AMP + Phosphatidylethanolamine (dihexadecanoyl, n-C16:0) + Diphosphate  (cytosol)
   Genes: WP_062178990.1

59. 2-acyl-glycerophospho-glycerol acyltransferase (n-C16:0) (2AGPGAT160)
   2-Acyl-sn-glycero-3-phosphoglycerol (n-C16:0) + ATP + Hexadecanoate (n-C16:0) → AMP + Phosphatidylglycerol (dihexadecanoyl, n-C16:0) + Diphosphate  (cytosol)
   Genes: WP_062178990.1

60. Lysophospholipase L2 (2-acylglycerophosphoethanolamine, n-C18:1) (LPLIPAL2E181)
   2-Acyl-sn-glycero-3-phosphoethanolamine (n-C18:1) + H2O → Sn-Glycero-3-phosphoethanolamine + H+ + Octadecenoate (n-C18:1)  (cytosol)

61. Lysophospholipase L2 (2-acylglycerophosphoglycerol, n-C12:0) (LPLIPAL2G120)
   2-Acyl-sn-glycero-3-phosphoglycerol (n-C12:0) + H2O → Dodecanoate (n-C12:0) + Glycerophosphoglycerol + H+  (cytosol)

62. Glycerophosphodiester phosphodiesterase (Glycerophosphoglycerol) (GPDDA4), EC 3.1.4.46
   Glycerophosphoglycerol + H2O → Glycerol + Glycerol 3-phosphate + H+  (cytosol)
   Genes: WP_062175455.1

63. Lysophospholipase L2 (2-acylglycerophosphoglycerol, n-C14:0) (LPLIPAL2G140)
   2-Acyl-sn-glycero-3-phosphoglycerol (n-C14:0) + H2O → Glycerophosphoglycerol + H+ + Tetradecanoate (n-C14:0)  (cytosol)

64. Lysophospholipase L2 (2-acylglycerophosphoglycerol, n-C16:0) (LPLIPAL2G160)
   2-Acyl-sn-glycero-3-phosphoglycerol (n-C16:0) + H2O → Glycerophosphoglycerol + H+ + Hexadecanoate (n-C16:0)  (cytosol)

65. Lysophospholipase L2 (2-acylglycerophosphoglycerol, n-C16:1) (LPLIPAL2G161)
   2-Acyl-sn-glycero-3-phosphoglycerol (n-C16:1) + H2O → Glycerophosphoglycerol + H+ + Hexadecenoate (n-C16:1)  (cytosol)

66. 2-acyl-glycerophospho-ethanolamine acyltransferase (n-C16:1) (2AGPEAT161)
   2-Acyl-sn-glycero-3-phosphoethanolamine (n-C16:1) + ATP + Hexadecenoate (n-C16:1) → AMP + Phosphatidylethanolamine (dihexadec-9enoyl, n-C16:1) + Diphosphate  (cytosol)
   Genes: WP_062178990.1

67. 2-acyl-glycerophospho-glycerol acyltransferase (n-C16:1) (2AGPGAT161)
   2-Acyl-sn-glycero-3-phosphoglycerol (n-C16:1) + ATP + Hexadecenoate (n-C16:1) → AMP + Phosphatidylglycerol (dihexadec-9-enoyl, n-C16:1) + Diphosphate  (cytosol)
   Genes: WP_062178990.1

68. Lysophospholipase L2 (2-acylglycerophosphoglycerol, n-C18:0) (LPLIPAL2G180)
   2-Acyl-sn-glycero-3-phosphoglycerol (n-C18:0) + H2O → Glycerophosphoglycerol + H+ + Octadecanoate (n-C18:0)  (cytosol)

69. 2-acyl-glycerophospho-ethanolamine acyltransferase (n-C18:0) (2AGPEAT180), EC 2.3.1.40
   2-Acyl-sn-glycero-3-phosphoethanolamine (n-C18:0) + ATP + Octadecanoate (n-C18:0) → AMP + Phosphatidylethanolamine (dioctadecanoyl, n-C18:0) + Diphosphate  (cytosol)
   Genes: WP_062178990.1

70. 2-acyl-glycerophospho-glycerol acyltransferase (n-C18:0) (2AGPGAT180)
   2-Acyl-sn-glycero-3-phosphoglycerol (n-C18:0) + ATP + Octadecanoate (n-C18:0) → AMP + Phosphatidylglycerol (dioctadecanoyl, n-C18:0) + Diphosphate  (cytosol)
   Genes: WP_062178990.1

71. Lysophospholipase L2 (2-acylglycerophosphoglycerol, n-C18:1) (LPLIPAL2G181)
   2-Acyl-sn-glycero-3-phosphoglycerol (n-C18:1) + H2O → Glycerophosphoglycerol + H+ + Octadecenoate (n-C18:1)  (cytosol)

72. Phosphatidate phosphatase (periplasmic, n-C16:0) (PAPA160pp), EC 3.1.3.4
   H2O + 1,2-dihexadecanoyl-sn-glycerol 3-phosphate → 1,2-Diacyl-sn-glycerol (dihexadecanoyl, n-C16:0) + Phosphate  (periplasm)

73. Phosphatidate phosphatase (periplasmic, n-C16:1) (PAPA161pp)
   H2O + 1,2-dihexadec-9-enoyl-sn-glycerol 3-phosphate → 1,2-Diacyl-sn-glycerol (dihexadec-9-enoyl, n-C16:1) + Phosphate  (periplasm)

74. Phosphatidylglycerol phosphate phosphatase (periplasm, n-C14:0) (PGPP120pp), EC 3.1.3.27
   H2O + Phosphatidylglycerophosphate (didodecanoyl, n-C12:0) → Phosphatidylglycerol (didodecanoyl, n-C12:0) + Phosphate  (periplasm)

75. Phospholipase A1 (phosphatidylglycerol, n-C12:0) (periplasm) (PLIPA1G120pp)
   H2O + Phosphatidylglycerol (didodecanoyl, n-C12:0) → 2-Acyl-sn-glycero-3-phosphoglycerol (n-C12:0) + Dodecanoate (n-C12:0) + H+  (periplasm)
   Genes: WP_087880243.1

76. Phosphatidylglycerol phosphate phosphatase (periplasm, n-C14:0) (PGPP140pp)
   H2O + Phosphatidylglycerophosphate (ditetradecanoyl, n-C14:0) → Phosphatidylglycerol (ditetradecanoyl, n-C14:0) + Phosphate  (periplasm)

77. Phospholipase A1 (phosphatidylglycerol, n-C14:0) (periplasm) (PLIPA1G140pp)
   H2O + Phosphatidylglycerol (ditetradecanoyl, n-C14:0) → 2-Acyl-sn-glycero-3-phosphoglycerol (n-C14:0) + H+ + Tetradecanoate (n-C14:0)  (periplasm)
   Genes: WP_087880243.1

78. Phosphatidylglycerol phosphate phosphatase (periplasm, n-C16:0) (PGPP160pp), EC 3.1.3.27
   H2O + Phosphatidylglycerophosphate (dihexadecanoyl, n-C16:0) → Phosphatidylglycerol (dihexadecanoyl, n-C16:0) + Phosphate  (periplasm)

79. Phospholipase A1 (phosphatidylglycerol, n-C16:0) (periplasm) (PLIPA1G160pp)
   H2O + Phosphatidylglycerol (dihexadecanoyl, n-C16:0) → 2-Acyl-sn-glycero-3-phosphoglycerol (n-C16:0) + H+ + Hexadecanoate (n-C16:0)  (periplasm)
   Genes: WP_087880243.1

80. Phosphatidylglycerol phosphate phosphatase (periplasm, n-C16:1) (PGPP161pp), EC 3.1.3.27
   H2O + Phosphatidylglycerophosphate (dihexadec-9-enoyl, n-C16:1) → Phosphatidylglycerol (dihexadec-9-enoyl, n-C16:1) + Phosphate  (periplasm)

81. Phospholipase A1 (phosphatidylglycerol, n-C16:1) (periplasm) (PLIPA1G161pp)
   H2O + Phosphatidylglycerol (dihexadec-9-enoyl, n-C16:1) → 2-Acyl-sn-glycero-3-phosphoglycerol (n-C16:1) + H+ + Hexadecenoate (n-C16:1)  (periplasm)
   Genes: WP_087880243.1

82. Phosphatidylglycerol phosphate phosphatase (periplasm, n-C18:0) (PGPP180pp), EC 3.1.3.27
   H2O + Phosphatidylglycerophosphate (dioctadecanoyl, n-C18:0) → Phosphatidylglycerol (dioctadecanoyl, n-C18:0) + Phosphate  (periplasm)

83. Phospholipase A1 (phosphatidylglycerol, n-C18:0) (periplasm) (PLIPA1G180pp)
   H2O + Phosphatidylglycerol (dioctadecanoyl, n-C18:0) → 2-Acyl-sn-glycero-3-phosphoglycerol (n-C18:0) + H+ + Octadecanoate (n-C18:0)  (periplasm)
   Genes: WP_087880243.1

84. Phosphatidylglycerol phosphate phosphatase (periplasm, n-C18:1) (PGPP181pp), EC 3.1.3.27
   H2O + Phosphatidylglycerophosphate (dioctadec-11-enoyl, n-C18:1) → Phosphatidylglycerol (dioctadec-11-enoyl, n-C18:1) + Phosphate  (periplasm)

85. Phospholipase A1 (phosphatidylglycerol, n-C18:1) (periplasm) (PLIPA1G181pp)
   H2O + Phosphatidylglycerol (dioctadec-11-enoyl, n-C18:1) → 2-Acyl-sn-glycero-3-phosphoglycerol (n-C18:1) + H+ + Octadecenoate (n-C18:1)  (periplasm)
   Genes: WP_087880243.1

86. Phospholipase A1 (phosphatidate, n-C12:0) (periplasm) (PLIPA1A120pp), EC 3.1.1.32
   H2O + 1,2-didodecanoyl-sn-glycerol 3-phosphate → 2-dodecanoyl-sn-glycerol 3-phosphate + Dodecanoate (n-C12:0)  (periplasm)
   Genes: WP_087880243.1

87. Phospholipase A1 (phosphatidate, n-C14:0) (periplasm) (PLIPA1A140pp), EC 3.1.1.32
   H2O + 1,2-ditetradecanoyl-sn-glycerol 3-phosphate → 2-tetradecanoyl-sn-glycerol 3-phosphate + Tetradecanoate (n-C14:0)  (periplasm)
   Genes: WP_087880243.1

88. Phospholipase A1 (phosphatidate, n-C14:1) (periplasm) (PLIPA1A141pp), EC 3.1.1.32
   H2O + 1,2-ditetradec-7-enoyl-sn-glycerol 3-phosphate → 2-tetradec-7-enoyl-sn-glycerol 3-phosphate + Tetradecenoate (n-C14:1)  (periplasm)
   Genes: WP_087880243.1

89. Phospholipase A1 (phosphatidate, n-C18:1) (periplasm) (PLIPA1A181pp)
   H2O + 1,2-dioctadec-11-enoyl-sn-glycerol 3-phosphate → 2-octadec-11-enoyl-sn-glycerol 3-phosphate + Octadecenoate (n-C18:1)  (periplasm)
   Genes: WP_087880243.1

90. Phospholipase A1 (phosphatidylethanolamine, n-C12:0) (periplasm) (PLIPA1E120pp)
   H2O + Phosphatidylethanolamine (didodecanoyl, n-C12:0) → 2-Acyl-sn-glycero-3-phosphoethanolamine (n-C12:0) + Dodecanoate (n-C12:0) + H+  (periplasm)
   Genes: WP_087880243.1

91. Phospholipase A1 (phosphatidylethanolamine, n-C14:0) (periplasm) (PLIPA1E140pp)
   H2O + Phosphatidylethanolamine (ditetradecanoyl, n-C14:0) → 2-Acyl-sn-glycero-3-phosphoethanolamine (n-C14:0) + H+ + Tetradecanoate (n-C14:0)  (periplasm)
   Genes: WP_087880243.1

92. Phospholipase A1 (phosphatidylethanolamine, n-C14:1) (periplasm) (PLIPA1E141pp)
   H2O + Phosphatidylethanolamine (ditetradec-7-enoyl, n-C14:1) → 2-Acyl-sn-glycero-3-phosphoethanolamine (n-C14:1) + H+ + Tetradecenoate (n-C14:1)  (periplasm)
   Genes: WP_087880243.1

93. Phospholipase A1 (phosphatidylethanolamine, n-C16:0) (periplasm) (PLIPA1E160pp), EC 3.1.1.32
   H2O + Phosphatidylethanolamine (dihexadecanoyl, n-C16:0) → 2-Acyl-sn-glycero-3-phosphoethanolamine (n-C16:0) + H+ + Hexadecanoate (n-C16:0)  (periplasm)
   Genes: WP_087880243.1

94. Phospholipase A1 (phosphatidylethanolamine, n-C16:1) (periplasm) (PLIPA1E161pp)
   H2O + Phosphatidylethanolamine (dihexadec-9enoyl, n-C16:1) → 2-Acyl-sn-glycero-3-phosphoethanolamine (n-C16:1) + H+ + Hexadecenoate (n-C16:1)  (periplasm)
   Genes: WP_087880243.1

95. Phospholipase A1 (phosphatidylethanolamine, n-C18:0) (periplasm) (PLIPA1E180pp), EC 3.1.1.32
   H2O + Phosphatidylethanolamine (dioctadecanoyl, n-C18:0) → 2-Acyl-sn-glycero-3-phosphoethanolamine (n-C18:0) + H+ + Octadecanoate (n-C18:0)  (periplasm)
   Genes: WP_087880243.1

96. Phospholipase A1 (phosphatidylethanolamine, n-C18:1) (periplasm) (PLIPA1E181pp)
   H2O + Phosphatidylethanolamine (dioctadec-11-enoyl, n-C18:1) → 2-Acyl-sn-glycero-3-phosphoethanolamine (n-C18:1) + H+ + Octadecenoate (n-C18:1)  (periplasm)
   Genes: WP_087880243.1

97. Phospholipase A1 (phosphatidylglycerol, n-C14:1) (periplasm) (PLIPA1G141pp)
   H2O + Phosphatidylglycerol (ditetradec-7-enoyl, n-C14:1) → 2-Acyl-sn-glycero-3-phosphoglycerol (n-C14:1) + H+ + Tetradecenoate (n-C14:1)  (periplasm)
   Genes: WP_087880243.1

98. Phospholipase A2 (phosphatidate, n-C18:0) (periplasm) (PLIPA2A180pp), EC 3.1.1.4
   H2O + 1,2-dioctadecanoyl-sn-glycerol 3-phosphate → 1-octadecanoyl-sn-glycerol 3-phosphate + H+ + Octadecanoate (n-C18:0)  (periplasm)
   Genes: WP_087880243.1

99. Lysophospholipase L1 (2-acylglycerophosphotidate, n-C18:0) (periplasm) (LPLIPAL1A180pp), EC 3.1.1.5
   1-octadecanoyl-sn-glycerol 3-phosphate + H2O → Glycerol 3-phosphate + H+ + Octadecanoate (n-C18:0)  (periplasm)

100. Phospholipase A2 (phosphatidate, n-C18:1) (periplasm) (PLIPA2A181pp)
   H2O + 1,2-dioctadec-11-enoyl-sn-glycerol 3-phosphate → 1-octadec-11-enoyl-sn-glycerol 3-phosphate + H+ + Octadecenoate (n-C18:1)  (periplasm)
   Genes: WP_087880243.1

101. Lysophospholipase L1 (2-acylglycerophosphotidate, n-C18:1) (periplasm) (LPLIPAL1A181pp)
   1-octadec-11-enoyl-sn-glycerol 3-phosphate + H2O → Glycerol 3-phosphate + H+ + Octadecenoate (n-C18:1)  (periplasm)

102. Phospholipase A2 (phosphatidylethanolamine, n-C18:0) (periplasm) (PLIPA2E180pp)
   H2O + Phosphatidylethanolamine (dioctadecanoyl, n-C18:0) → 1-Acyl-sn-glycero-3-phosphoethanolamine (n-C18:0) + H+ + Octadecanoate (n-C18:0)  (periplasm)
   Genes: WP_087880243.1

103. Lysophospholipase L1 (2-acylglycerophosphoethanolamine, n-C18:0) (periplasm) (LPLIPAL1E180pp)
   1-Acyl-sn-glycero-3-phosphoethanolamine (n-C18:0) + H2O → Sn-Glycero-3-phosphoethanolamine + H+ + Octadecanoate (n-C18:0)  (periplasm)

104. Sulfite reductase (SO3R)
   5 H+ + 3 NADH + Sulfite → 3 H2O + Hydrogen sulfide + 3 NAD+  (cytosol)